D-Glutamine and D-glutamate metabolism in Streptococcus lactarius
Subsystem of 684066.8 (emmamglass/ProbioticsAndWomensHealth), a genome-scale metabolic model of Streptococcus lactarius. It holds 3 reactions and 4 genes.
The model file names no subsystems; reactions are grouped by the subsystem or pathway that their identifiers have in BiGG, VMH, KEGG or MetaCyc, so a group may be only a fragment of its pathway.
The model names genes by KEGG entries, such as scp:HMPREF0833_11045. These are probably homologs, not this organism's own genes.

1. UDP-N-acetylmuramate:L-alanine ligase (ADP-forming) (rxn02286_c), EC 6.3.2.8
   UDP-MurNAc + ATP + L-Alanine → UDP-N-acetylmuramoyl-L-alanine + ADP + Phosphate + H+  (cytosol)
   Genes: scp:HMPREF0833_11045 or metz:METMT2_0819

2. UDP-N-acetylmuramoyl-L-alanine:D-glutamate ligase(ADP-forming) (rxn02008_c), EC 6.3.2.9
   UDP-N-acetylmuramoyl-L-alanine + ATP + D-Glutamate → UDP-N-acetylmuramoyl-L-alanyl-D-glutamate + ADP + Phosphate + H+  (cytosol)
   Genes: scf:Spaf_0583

3. Glutamate Racemase (rxn00193_c), EC 5.1.1.3
   L-Glutamate ⇌ D-Glutamate  (cytosol)
   Genes: scp:HMPREF0833_11033

Genes: scp:HMPREF0833_11045, metz:METMT2_0819, scp:HMPREF0833_11033, scf:Spaf_0583